Tetrahydrofolate biosynthesis in Pseudoramibacter alactolyticus ATCC 23263

Class: Cofactor biosynthesis. Proteins placed by automatic annotation (unreviewed entries).

Sub-pathway: 5,6,7,8-tetrahydrofolate from 7,8-dihydrofolate
Step 1 of 1: dihydrofolate reductase (EC 1.5.1.3). Genes: folA (HMP0721_2195, E6MJL0)
  (6S)-5,6,7,8-tetrahydrofolate + NADP(+) = 7,8-dihydrofolate + NADPH + H(+) [RHEA:15009]
